# Ubiquinone and other terpenoid-quinone biosynthesis - Halarcobacter ebronensis
KEGG pathway hebr00130
Organism: Halarcobacter ebronensis (Prokaryotes > Bacteria > Campylobacterota > Halarcobacter)
The steps and any description are KEGG's general ones. This genome's genes are matched to them by orthology.
Class: Metabolism > Metabolism of cofactors and vitamins

Ubiquinone (UQ), also called coenzyme Q, and plastoquinone (PQ) are electron carriers in oxidative phosphorylation and photosynthesis, respectively. The quinoid nucleus of ubiquinone is derived from the shikimate pathway; 4-hydroxybenzoate is directly formed from chorismate in bacteria, while it can be formed from either chorismate or tyrosine in yeast. The following biosynthesis of terpenoid moiety involves reactions of prenylation, decarboxylation, and three hydroxylations alternating with three methylations. The order of these reactions are somewhat different between bacteria and yeast. Phylloquinone (vitamin K1), menaquinone (vitamin K2), and tocopherol (vitamin E) are fat-soluble vitamins. Phylloquinone is a compound present in all photosynthetic plants serving as a cofactor for photosystem I-mediated electron transport. Menaquinone is an obligatory component of the electron-transfer pathway in bacteria.

## Menaquinone biosynthesis, modified futalosine pathway (module M00931, complete in this genome)
1) Chorismate => 3-[(1-Carboxyvinyl)oxy]benzoate. Chorismate <=> 3-[(1-Carboxyvinyl)oxy]benzoate + H2O (R10666, EC 4.2.1.151). Catalysed by chorismate dehydratase: mqnA2 (AEBR_2543).
2) 3-[(1-Carboxyvinyl)oxy]benzoate => 6-Amino-6-deoxyfutalosine. S-Adenosyl-L-methionine + 3-[(1-Carboxyvinyl)oxy]benzoate + H2O <=> 6-Amino-6-deoxyfutalosine + L-Methionine + HCO3- (R10667, EC 2.5.1.120). Catalysed by aminodeoxyfutalosine synthase: AEBR_2684.
3) 6-Amino-6-deoxyfutalosine => Dehypoxanthine futalosine. 6-Amino-6-deoxyfutalosine + H2O <=> Dehypoxanthine futalosine + Adenine (R10668, EC 3.2.2.30). Catalysed by adenosylhomocysteine/aminodeoxyfutalosine nucleosidase: pfs (AEBR_2219).
4) Dehypoxanthine futalosine => Cyclic dehypoxanthine futalosine. Dehypoxanthine futalosine + S-Adenosyl-L-methionine <=> Cyclic dehypoxanthine futalosine + 5'-Deoxyadenosine + L-Methionine (R08588, EC 1.21.98.1). Catalysed by cyclic dehypoxanthinyl futalosine synthase: mqnC (AEBR_1546).
5) Cyclic dehypoxanthine futalosine => 1,4-Dihydroxy-6-naphthoate. Cyclic dehypoxanthine futalosine <=> 1,4-Dihydroxy-6-naphthoate + Glycerone (R08589, EC 4.1.99.29). Catalysed by 5,8-dihydroxy-2-naphthoate synthase: mqnD (AEBR_2886).

## Further reactions
4-Hydroxybenzoate + all-trans-Polyprenyl diphosphate => 4-Hydroxy-3-polyprenylbenzoate. all-trans-Polyprenyl diphosphate + 4-Hydroxybenzoate <=> 4-Hydroxy-3-polyprenylbenzoate + Diphosphate (R05000, EC 2.5.1.39). Catalysed by 4-hydroxybenzoate polyprenyltransferase: ubiA (AEBR_0204).
2-Methoxy-6-all-trans-polyprenyl-1,4-benzoquinol => 5-Methoxy-2-methyl-3-(all-trans-polyprenyl)benzene-1,4-diol. S-Adenosyl-L-methionine + 2-Methoxy-6-all-trans-polyprenyl-1,4-benzoquinol <=> S-Adenosyl-L-homocysteine + 5-Methoxy-2-methyl-3-(all-trans-polyprenyl)benzene-1,4-diol (R09737, EC 2.1.1.201). Catalysed by demethylmenaquinone methyltransferase / 2-methoxy-6-polyprenyl-1,4-benzoquinol methylase: ubiE (AEBR_0623).
Demethylmenaquinol => Menaquinol. Demethylmenaquinol + S-Adenosyl-L-methionine <=> Menaquinol + S-Adenosyl-L-homocysteine (R09736, EC 2.1.1.163). Catalysed by demethylmenaquinone methyltransferase / 2-methoxy-6-polyprenyl-1,4-benzoquinol methylase: ubiE.
4-Hydroxy-3-polyprenylbenzoate => 2-Polyprenylphenol. 2-Polyprenylphenol + CO2 <=> 4-Hydroxy-3-polyprenylbenzoate (R04985, EC 4.1.1.98). Catalysed by 4-hydroxy-3-polyprenylbenzoate decarboxylase: menA (AEBR_2559); flavin prenyltransferase: ubiX (AEBR_1811).
6-Amino-6-deoxyfutalosine => Futalosine. 6-Amino-6-deoxyfutalosine + H2O <=> Futalosine + Ammonia (R10695, EC 3.5.4.40). Catalysed by aminodeoxyfutalosine deaminase: AEBR_0676.
2-Polyprenyl-6-methoxy-1,4-benzoquinone + S-Adenosyl-L-methionine <=> 2-Polyprenyl-3-methyl-6-methoxy-1,4-benzoquinone + S-Adenosyl-L-homocysteine (R08774). Catalysed by demethylmenaquinone methyltransferase / 2-methoxy-6-polyprenyl-1,4-benzoquinol methylase: ubiE.

## Modules complete in this genome
Menaquinone biosynthesis, modified futalosine pathway (M00931)
